Glutathione metabolism - Enterobacter mori
KEGG pathway emor00480
Organism: Enterobacter mori (Prokaryotes > Bacteria > Enterobacteria > Enterobacter)
Genes are placed on KEGG's reference pathway by orthology. The organism may not use every step.
Class: Metabolism > Metabolism of other amino acids

Glutathione biosynthesis, glutamate => glutathione (module M00118, complete in this genome)
1) L-Glutamate => gamma-L-Glutamyl-L-cysteine. ATP + L-Glutamate + L-Cysteine <=> ADP + Orthophosphate + gamma-L-Glutamyl-L-cysteine (R00894, EC 6.3.2.2). Catalysed by glutamate---cysteine ligase: gshA (L6Y89_16830); glutamate---cysteine ligase / carboxylate-amine ligase: L6Y89_05425.
2) gamma-L-Glutamyl-L-cysteine => Glutathione. ATP + gamma-L-Glutamyl-L-cysteine + Glycine <=> ADP + Orthophosphate + Glutathione (R00497, EC 6.3.2.3). Catalysed by glutathione synthase: gshB (L6Y89_18115).

Further reactions
5-Oxoproline => L-Glutamate. ATP + 5-Oxoproline + 2 H2O <=> ADP + Orthophosphate + L-Glutamate (R00251, EC 3.5.2.9). Catalysed by 5-oxoprolinase (ATP-hydrolysing) subunit A: pxpA (L6Y89_06215); 5-oxoprolinase (ATP-hydrolysing) subunit B: pxpB (L6Y89_06205); 5-oxoprolinase (ATP-hydrolysing) subunit C: L6Y89_06210.
NADPH + Glutathione disulfide => NADP+ + Glutathione. 2 Glutathione + NADP+ <=> Glutathione disulfide + NADPH + H+ (R00115, EC 1.8.1.7). Catalysed by glutathione reductase (NADPH): gorA (L6Y89_21085).
Glutathione => Glutathione disulfide. Hydrogen peroxide + 2 Glutathione <=> Glutathione disulfide + 2 H2O (R00274, EC 1.11.1.9). Catalysed by glutathione peroxidase: L6Y89_08890, L6Y89_10170.
Glutathione => Cys-Gly + L-Glutamate. Glutathione + H2O <=> Cys-Gly + L-Glutamate (R00494, EC 3.4.19.13). Catalysed by gamma-glutamyltranspeptidase / glutathione hydrolase: ggt (L6Y89_20720), L6Y89_04130.
Cys-Gly => Glycine + L-Cysteine. Cys-Gly + H2O <=> L-Cysteine + Glycine (R00899, EC 3.4.11.1, 3.4.11.2, 3.4.11.23, 3.4.13.-). Catalysed by leucyl aminopeptidase: L6Y89_15825, pepA (L6Y89_19685); aminopeptidase N: pepN (L6Y89_07455); dipeptidase D: pepD (L6Y89_04205); PepB aminopeptidase: pepB (L6Y89_16095).
Glutathione + L-Amino acid => (5-L-Glutamyl)-L-amino acid + Cys-Gly. Glutathione + L-Amino acid <=> Cys-Gly + (5-L-Glutamyl)-L-amino acid (R01262, EC 2.3.2.2). Catalysed by gamma-glutamyltranspeptidase / glutathione hydrolase: ggt, L6Y89_04130.
Spermidine + Glutathione => Glutathionylspermidine. ATP + Glutathione + Spermidine <=> ADP + Orthophosphate + Glutathionylspermidine (R01917, EC 6.3.1.8). Catalysed by glutathionylspermidine amidase/synthetase: gss (L6Y89_18320).
Glutathionylspermidine => Spermidine + Glutathione. Glutathionylspermidine + H2O <=> Glutathione + Spermidine (R01918, EC 3.5.1.78). Catalysed by glutathionylspermidine amidase/synthetase: gss.
RX + Glutathione => R-S-Glutathione. RX + Glutathione <=> Halide + R-S-Glutathione (R03522, EC 2.5.1.18). Catalysed by glutathione S-transferase: yfcF (L6Y89_15265), L6Y89_01450, L6Y89_06895, gstA (L6Y89_09365), L6Y89_09755.
R-S-Glutathione => R-S-Cysteinylglycine + L-Glutamate. R-S-Glutathione + H2O <=> R-S-Cysteinylglycine + L-Glutamate (R03916, EC 2.3.2.2). Catalysed by gamma-glutamyltranspeptidase / glutathione hydrolase: ggt, L6Y89_04130.
R-S-Cysteinylglycine => S-Substituted L-cysteine + Glycine. R-S-Cysteinylglycine + H2O <=> S-Substituted L-cysteine + Glycine (R04951, EC 3.4.11.1, 3.4.11.2, 3.4.11.23, 3.4.13.-). Catalysed by leucyl aminopeptidase: L6Y89_15825, pepA; aminopeptidase N: pepN; dipeptidase D: pepD; PepB aminopeptidase: pepB.
Glutathione <=> Cys-Gly + 5-Oxoproline (R11861, EC 4.3.2.7). Catalysed by glutathione-specific gamma-glutamylcyclotransferase: L6Y89_12330.
NADP+ => NADPH. Isocitrate + NADP+ <=> 2-Oxoglutarate + CO2 + NADPH + H+ (R00267, EC 1.1.1.42). Catalysed by isocitrate dehydrogenase: icd (L6Y89_08485).
NADP+ => NADPH. 6-Phospho-D-gluconate + NADP+ <=> D-Ribulose 5-phosphate + CO2 + NADPH + H+ (R01528, EC 1.1.1.44). Catalysed by 6-phosphogluconate dehydrogenase: gndA (L6Y89_14165).
NADP+ => NADPH. beta-D-Glucose 6-phosphate + NADP+ <=> D-Glucono-1,5-lactone 6-phosphate + NADPH + H+ (R02736, EC 1.1.1.363, 1.1.1.49). Catalysed by glucose-6-phosphate 1-dehydrogenase: zwf (L6Y89_13000).
L-Ornithine => Putrescine. L-Ornithine <=> Putrescine + CO2 (R00670, EC 4.1.1.17). Catalysed by ornithine decarboxylase: L6Y89_18250, speF (L6Y89_06150).
Putrescine => Spermidine. S-Adenosylmethioninamine + Putrescine <=> 5'-Methylthioadenosine + Spermidine (R01920, EC 2.5.1.16). Catalysed by spermidine synthase: speE (L6Y89_03665).
Cadaverine => Aminopropylcadaverine. S-Adenosylmethioninamine + Cadaverine <=> 5'-Methylthioadenosine + Aminopropylcadaverine (R08359, EC 2.5.1.16). Catalysed by spermidine synthase: speE.

Compounds on the reference map, across all species
NADPH; NADP+; Acetyl-CoA; L-Glutamate; Glycine; Glutathione; Ascorbate; L-Ornithine; L-Cysteine; Glutathione disulfide; Putrescine; L-Amino acid; Spermidine; gamma-L-Glutamyl-L-cysteine; Spermine; RX; Cys-Gly; Cadaverine; 5-Oxoproline; Trypanothione; R-S-Glutathione; Trypanothione disulfide; Bis-gamma-glutamylcystine; (5-L-Glutamyl)-L-amino acid; Dehydroascorbate; S-Substituted L-cysteine; S-Substituted N-acetyl-L-cysteine; R-S-Cysteinylglycine; Glutathionylspermidine; Glutathionylspermine; Bis(glutathionyl)spermine; Bis(glutathionyl)spermine disulfide; Aminopropylcadaverine; Glutathionylaminopropylcadaverine; Homotrypanothione; Homotrypanothione disulfide; Tryparedoxin; Tryparedoxin disulfide

Modules complete in this genome
Glutathione biosynthesis, glutamate => glutathione (M00118)

Related pathways
Arginine biosynthesis; Alanine, aspartate and glutamate metabolism; Cysteine and methionine metabolism; Taurine and hypotaurine metabolism; Cyanoamino acid metabolism
